Propanoate degradation in Saccharopolyspora hirsuta

Class: Organic acid metabolism. Proteins placed by automatic annotation (unreviewed entries).

Member: aconitate hydratase (EC 4.2.1.3). Genes: acnA (F1721_12590, A0A5M7C4M6), acnA (F1721_10650, A0A5M7CA55)
  citrate = D-threo-isocitrate [RHEA:10336]
Member: 3-isopropylmalate dehydratase (EC 4.2.1.33). Genes: leuC (F1721_16720, A0A5M7BS90), leuC (F1721_10370, A0A5M7BZP7)
  (2R,3S)-3-isopropylmalate = (2S)-2-isopropylmalate [RHEA:32287]
